AMP biosynthesis via salvage pathway in Gigaspora rosea

Class: Purine metabolism. Proteins placed by automatic annotation (unreviewed entries).

Sub-pathway: AMP from adenine
Step 1 of 1: adenine phosphoribosyltransferase (EC 2.4.2.7). Genes: C2G38_2146303 (A0A397UKE1)
  AMP + diphosphate = 5-phospho-alpha-D-ribose 1-diphosphate + adenine [RHEA:16609]

Sub-pathway: AMP from adenosine
Step 1 of 1: adenosine kinase (EC 2.7.1.20). Genes: C2G38_2145149 (A0A397UXM5)
  adenosine + ATP = AMP + ADP + H(+) [RHEA:20824]
